Chloroalkane and chloroalkene degradation in Leishmania major strain Friedlin
Subsystem of Path2Models BMID000000141763, a genome-scale metabolic model of Leishmania major strain Friedlin. It holds 3 reactions and 1 gene.
The model assigns no subsystems; reactions are grouped by the KEGG pathway of their KEGG reaction, so a group may be only a fragment of its pathway. Arrows are two-way because the pipeline did not curate directions.

1. R05237 (MNXR15975_i), EC 1.2.1.3
   H2O + trans-3-Chloroallyl aldehyde <=> 2 H(+) + 3-chloroacrylate  (intracellular)
   Genes: ALDH2 [LMJF_25_1120]
   KEGG R05237

2. R05238 (MNXR59811_i), EC 1.2.1.3
   H2O + cis-3-Chloroallyl aldehyde <=> 2 H(+) + cis-3-Chloroacrylic acid  (intracellular)
   Genes: ALDH2 [LMJF_25_1120]
   KEGG R05238

3. Chloroacetaldehyde:NAD+ oxidoreductase (MNXR16009_i), EC 1.2.1.-, 1.2.1.3
   2 H(+) + NADH(2-) + chloroacetate <=> chloroacetaldehyde + H2O + NAD(+)  (intracellular)
   Genes: ALDH2 [LMJF_25_1120]
   KEGG R05286